One subsystem of EMBL GEMs Corynebacterium fournierii Marseille P2948, a genome-scale metabolic model of Corynebacterium fournierii Marseille P2948: 10 reactions and 17 genes.
The model file names no subsystems; reactions are grouped by the subsystem or pathway that their identifiers have in BiGG, VMH, KEGG or MetaCyc, so a group may be only a fragment of its pathway.

1. Calcium transport via ABC system, EC 3.6.3.8
   ATP [cytosol] + H2O [cytosol] + Calcium [extracellular space] → ADP [cytosol] + Calcium [cytosol] + H+ [cytosol] + Phosphate [cytosol]

2. Cytochrome oxidase bo3 (ubiquinol-8: 4 protons) (periplasm)
   4 H+ [cytosol] + 0.5 O2 [cytosol] + Ubiquinol-8 [cytosol] → H2O [cytosol] + Ubiquinone-8 [cytosol] + 4 H+ [periplasm]

3. L-Lactate dehydrogenase (ubiquinone), EC 1.1.2.3
   L-Lactate + Ubiquinone-8 → Pyruvate + Ubiquinol-8  (cytosol)
   Genes: WP_085956630.1 and WP_085956631.1 and WP_085958313.1

4. Pyruvate oxidase
   H2O + Pyruvate + Ubiquinone-8 → Acetate + CO2 + Ubiquinol-8  (cytosol)
   Genes: WP_085957188.1

5. L-Lactate dehydrogenase (menaquinone), EC 1.1.2.3
   L-Lactate + Menaquinone 8 → Menaquinol 8 + Pyruvate  (cytosol)
   Genes: WP_085956630.1 and WP_085956631.1 and WP_085958313.1

6. NADH dehydrogenase (ubiquinone-8 )
   H+ + NADH + Ubiquinone-8 → NAD+ + Ubiquinol-8  (cytosol)
   Genes: WP_085957955.1

7. QRr
   H+ + NADPH + Ubiquinone → NADP+ + Ubiquinol  (cytosol)
   Genes: WP_085956981.1

8. Thioredoxin reductase (NADPH), EC 1.8.1.9
   H+ + NADPH + Oxidized thioredoxin → NADP+ + Reduced thioredoxin  (cytosol)
   Genes: WP_085957067.1 or WP_085957068.1 or WP_085957152.1 or WP_085957972.1

9. CYO1a
   2 H+ [cytosol] + 2 Ferricytochrome c [cytosol] + Ubiquinol [cytosol] → 2 H+ [extracellular space] + 2 Ferrocytochrome c C42H53FeN8O6S2 [cytosol] + Ubiquinone [cytosol]
   Genes: WP_085958277.1 and WP_085958278.1 and WP_085958279.1

10. CYO1b
   0.5 O2 + 2 Ferrocytochrome c C42H53FeN8O6S2 → H2O + 2 Ferricytochrome c  (cytosol)
   Genes: WP_085956759.1 and WP_085958012.1 and WP_085958280.1 and WP_085958282.1

Subsystem: Oxidative Phosphorylation